Lipid metabolism > lipid degradation > fatty acid degradation > auxiliary degradation activities > dodecenoyl-CoA isomerase
Ceratophyllum demersum, MapMan bin assignment (PLAZA 5.0)

Identifier: 5.7.3.5.1
Parent bin: Lipid metabolism > lipid degradation > fatty acid degradation > auxiliary degradation activities

Genes assigned to this bin (1):
- CDE09G1381
